AGORA2 Enterococcus faecalis ERR1203931: Terpenoid backbone biosynthesis
Organism: Enterococcus faecalis ERR1203931
12 reactions and 5 genes.

1. 1-deoxy-D-xylulose 5-phosphate synthase, EC 4.1.3.37
   Glyceraldehyde 3-phosphate + H+ + Pyruvate → CO2 + 1-deoxy-D-xylulose 5-phosphate  (cytosol)
   MetaNetX MNXR55306

2. 1-deoxy-D-xylulose reductoisomerase, EC 1.1.1.267
   1-deoxy-D-xylulose 5-phosphate + H+ + NADPH → 2-C-methyl-D-erythritol 4-phosphate + NADP+  (cytosol)

3. 2-C-methyl-D-erythritol 4-phosphate cytidylyltransferase, EC 2.7.7.60
   2-C-methyl-D-erythritol 4-phosphate + CTP + H+ → 4-(cytidine 5-diphospho)-2-C-methyl-D-erythritol + Diphosphate  (cytosol)
   MetaNetX MNXR69431

4. 4-(cytidine 5-diphospho)-2-C-methyl-D-erythritol kinase, EC 2.7.1.148
   4-(cytidine 5-diphospho)-2-C-methyl-D-erythritol + ATP → 2-phospho-4-(cytidine 5-diphospho)-2-C-methyl-D-erythritol + ADP + H+  (cytosol)
   Genes: ERR1203931.contigs.RAST.CDS.1711
   MetaNetX MNXR1102

5. 2-C-methyl-D-erythritol 2,4-cyclodiphosphate synthase, EC 4.6.1.12
   2-phospho-4-(cytidine 5-diphospho)-2-C-methyl-D-erythritol → 2-C-methyl-D-erythritol 2,4-cyclodiphosphate + CMP  (cytosol)
   Genes: ERR1203931.contigs.RAST.CDS.1702
   MetaNetX MNXR3474

6. 2C-methyl-D-erythritol 2,4 cyclodiphosphate dehydratase, EC 1.17.7.1
   2-C-methyl-D-erythritol 2,4-cyclodiphosphate + NADH → 1-hydroxy-2-methyl-2-(E)-butenyl 4-diphosphate + H2O + NAD+  (cytosol)
   MetaNetX MNXR55700

7. 1-hydroxy-2-methyl-2-(E)-butenyl 4-diphosphate reductase (dmpp), EC 1.17.1.2
   1-hydroxy-2-methyl-2-(E)-butenyl 4-diphosphate + H+ + NADH → Dimethylallyl diphosphate + H2O + NAD+  (cytosol)
   MetaNetX MNXR68731

8. geranylgeranyltranstransferase, EC 2.5.1.81
   2-trans,6-trans,10-trans-geranylgeranyl diphosphate(3-) + Isopentenyl diphosphate → all-trans-Pentaprenyl diphosphate + Diphosphate  (cytosol)
   Genes: (ERR1203931.contigs.RAST.CDS.1176 or ERR1203931.contigs.RAST.CDS.332) or ERR1203931.contigs.RAST.CDS.333
   MetaNetX MNXR71442

9. trans-pentaprenyltranstransferase, EC 2.5.1.90
   Isopentenyl diphosphate + all-trans-Pentaprenyl diphosphate → all-trans-Hexaprenyl diphosphate + Diphosphate  (cytosol)
   Genes: (ERR1203931.contigs.RAST.CDS.332 or ERR1203931.contigs.RAST.CDS.1176) or ERR1203931.contigs.RAST.CDS.333
   MetaNetX MNXR74519

10. trans-hexaprenyltranstransferase, EC 2.5.1.30
   all-trans-Hexaprenyl diphosphate + Isopentenyl diphosphate → all-trans-Heptaprenyl diphosphate + Diphosphate  (cytosol)
   Genes: ERR1203931.contigs.RAST.CDS.333 and (ERR1203931.contigs.RAST.CDS.332 or ERR1203931.contigs.RAST.CDS.1176)
   MetaNetX MNXR69238

11. all-trans-Heptaprenyltransferase, EC 2.5.1.90
   all-trans-Heptaprenyl diphosphate + Isopentenyl diphosphate → all-trans-Octaprenyl diphosphate + Diphosphate  (cytosol)
   MetaNetX MNXR74518

12. prenyl transferase, EC 2.5.1.30
   Farnesyl diphosphate + 4 Isopentenyl diphosphate → all-trans-Heptaprenyl diphosphate + 4 Diphosphate  (cytosol)

Genes: ERR1203931.contigs.RAST.CDS.1711, ERR1203931.contigs.RAST.CDS.1176, ERR1203931.contigs.RAST.CDS.332, ERR1203931.contigs.RAST.CDS.333, ERR1203931.contigs.RAST.CDS.1702